One subsystem of EMBL GEMs Bacillus eiseniae FJAT 2352, a genome-scale metabolic model of Bacillus eiseniae FJAT 2352: 33 reactions and 44 genes.
The model file names no subsystems; reactions are grouped by the subsystem or pathway that their identifiers have in BiGG, VMH, KEGG or MetaCyc, so a group may be only a fragment of its pathway.

1. Acetylornithine deacetylase, EC 3.5.1.16
   N2-Acetyl-L-ornithine + H2O → Acetate + Ornithine  (cytosol)

2. Ornithine carbamoyltransferase, EC 2.1.3.3
   Carbamoyl phosphate + Ornithine ⇌ L-Citrulline + H+ + Phosphate  (cytosol)
   Genes: WP_066193332.1

3. Argininosuccinate synthase, EC 6.3.4.5
   L-Aspartate + ATP + L-Citrulline → AMP + N(omega)-(L-Arginino)succinate + H+ + Diphosphate  (cytosol)
   Genes: WP_066191357.1 or WP_083957252.1

4. Argininosuccinate lyase, EC 4.3.2.1
   N(omega)-(L-Arginino)succinate ⇌ L-Arginine + Fumarate  (cytosol)
   Genes: WP_066191360.1 or WP_083957252.1

5. Arginine decarboxylase, EC 4.1.1.19
   L-Arginine + H+ → Agmatine + CO2  (cytosol)
   Genes: WP_066196805.1

6. Agmatinase, EC 3.5.3.11
   Agmatine + H2O → Putrescine + Urea  (cytosol)
   Genes: WP_066189080.1 or WP_066192558.1

7. Putrescine Transaminase, EC 2.6.1.82
   2-Oxoglutarate + Putrescine → 4-Aminobutanal + L-Glutamate  (cytosol)
   Genes: WP_066192991.1

8. Aminobutyraldehyde dehydrogenase, EC 1.2.1.3
   4-Aminobutanal + H2O + NAD+ → 4-Aminobutanoate + 2 H+ + NADH  (cytosol)
   Genes: WP_066193923.1 or WP_066198576.1 or WP_066198903.1

9. 4-aminobutyrate transaminase, EC 2.6.1.19
   4-Aminobutanoate + 2-Oxoglutarate → L-Glutamate + Succinic semialdehyde  (cytosol)
   Genes: WP_066192991.1 or WP_066194824.1

10. N-acetylglutamate synthase, EC 2.3.1.1
   Acetyl-CoA + L-Glutamate → N-Acetyl-L-glutamate + CoA + H+  (cytosol)
   Genes: WP_066194778.1 or WP_066196191.1

11. Acetylglutamate kinase, EC 2.7.2.8
   N-Acetyl-L-glutamate + ATP → N-Acetyl-L-glutamyl 5-phosphate + ADP  (cytosol)
   Genes: WP_066196194.1

12. N-acetyl-g-glutamyl-phosphate reductase, EC 1.2.1.38
   N-Acetyl-L-glutamate 5-semialdehyde + NADP+ + Phosphate ⇌ N-Acetyl-L-glutamyl 5-phosphate + H+ + NADPH  (cytosol)
   Genes: WP_066196188.1

13. Acetylornithine transaminase, EC 2.6.1.11
   N2-Acetyl-L-ornithine + 2-Oxoglutarate ⇌ N-Acetyl-L-glutamate 5-semialdehyde + L-Glutamate  (cytosol)
   Genes: WP_066194824.1 or WP_066196198.1

14. Glutamate 5-kinase, EC 2.7.2.11
   ATP + L-Glutamate → ADP + L-Glutamate 5-phosphate  (cytosol)
   Genes: WP_066197994.1

15. Glutamate-5-semialdehyde dehydrogenase, EC 1.2.1.41
   L-Glutamate 5-phosphate + H+ + NADPH → L-Glutamate 5-semialdehyde + NADP+ + Phosphate  (cytosol)
   Genes: WP_066197997.1

16. L-glutamate 5-semialdehyde dehydratase (spontaneous)
   L-Glutamate 5-semialdehyde → 1-Pyrroline-5-carboxylate + H+ + H2O  (cytosol)
   Genes: none (spontaneous)

17. 1-pyrroline-5-carboxylate dehydrogenase, EC 1.5.1.12
   1-Pyrroline-5-carboxylate + 2 H2O + NAD+ → L-Glutamate + H+ + NADH  (cytosol)
   Genes: WP_066193172.1

18. 2-keto-4-methylthiobutyrate transamination, EC 2.6.1.5, 2.6.1.57
   L-Glutamate + 2-keto-4-methylthiobutyrate → 2-Oxoglutarate + L-Methionine  (cytosol)
   Genes: WP_066195629.1

19. Ornithine transaminase, EC 2.6.1.13
   2-Oxoglutarate + Ornithine → L-Glutamate + L-Glutamate 5-semialdehyde  (cytosol)
   Genes: WP_066194824.1 or WP_066194890.1

20. Pyrroline-5-carboxylate reductase, EC 1.5.1.2
   1-Pyrroline-5-carboxylate + 2 H+ + NADPH → NADP+ + L-Proline  (cytosol)
   Genes: WP_066191914.1 or WP_066192357.1 or WP_066195679.1 or WP_066200875.1

21. Proline dehydrogenase, EC 1.5.99.8
   FAD + L-Proline → 1-Pyrroline-5-carboxylate + FADH2 + H+  (cytosol)
   Genes: WP_066195374.1

22. Pyrroline-5-carboxylate reductase(nadh), EC 1.5.99.8
   1-Pyrroline-5-carboxylate + 2 H+ + NADH → NAD+ + L-Proline  (cytosol)
   Genes: WP_066195679.1

23. Succinate-semialdehyde dehydrogenase (NAD), EC 1.2.1.24
   H2O + NAD+ + Succinic semialdehyde → 2 H+ + NADH + Succinate  (cytosol)
   Genes: WP_066189483.1 or WP_066197586.1 or WP_083957125.1

24. Succinate-semialdehyde dehydrogenase (NADP), EC 1.2.1.79
   H2O + NADP+ + Succinic semialdehyde → 2 H+ + NADPH + Succinate  (cytosol)
   Genes: WP_066189483.1 or WP_066197586.1

25. Spermidine synthase, EC 2.5.1.16
   S-Adenosylmethioninamine + Putrescine → 5-Methylthioadenosine + H+ + Spermidine  (cytosol)
   Genes: WP_066189077.1

26. Methylthioadenosine nucleosidase, EC 3.2.2.9
   5-Methylthioadenosine + H2O → 5-Methylthio-D-ribose + Adenine  (cytosol)
   Genes: WP_066191884.1

27. 5-methylthioribose kinase, EC 2.7.1.100
   5-Methylthio-D-ribose + ATP → ADP + H+ + 5-Methylthio-5-deoxy-D-ribose 1-phosphate  (cytosol)
   Genes: WP_066194850.1

28. 5-methylthioribose-1-phosphate isomerase, EC 5.3.1.23
   5-Methylthio-5-deoxy-D-ribose 1-phosphate ⇌ 5-Methylthio-5-deoxy-D-ribulose 1-phosphate  (cytosol)
   Genes: WP_066194851.1

29. 5-Methylthio-5-deoxy-D-ribulose 1-phosphate dehydratase, EC 4.2.1.109
   5-Methylthio-5-deoxy-D-ribulose 1-phosphate → H2O + 2,3-diketo-5-methylthio-1-phosphopentane  (cytosol)
   Genes: WP_066194847.1

30. Ornithine cyclodeaminase, EC 4.3.1.12
   Ornithine → Ammonium + L-Proline  (cytosol)
   Genes: WP_066188895.1

31. Adenosylmethionine decarboxylase, EC 4.1.1.50
   S-Adenosyl-L-methionine + H+ → S-Adenosylmethioninamine + CO2  (cytosol)
   Genes: WP_066191457.1 or WP_066198889.1

32. Aminopeptidase (pro-gly)
   H2O + L-Prolinylglycine → Glycine + L-Proline  (cytosol)
   Genes: WP_066190637.1 or WP_066200982.1

33. Carbamoyl-phosphate synthase (glutamine-hydrolysing), EC 6.3.5.5
   2 ATP + L-Glutamine + H2O + Bicarbonate → 2 ADP + Carbamoyl phosphate + L-Glutamate + 2 H+ + Phosphate  (cytosol)
   Genes: (WP_066196201.1 and WP_066196206.1) or (WP_066197000.1 and WP_066197002.1)

Genes: WP_066192991.1, WP_066194824.1, WP_066193923.1, WP_066198576.1, WP_066198903.1, WP_066196194.1, WP_066194778.1, WP_066196191.1, WP_066196198.1, WP_066191457.1, WP_066198889.1, WP_066189080.1, WP_066192558.1, WP_066196188.1, WP_066190637.1, WP_066200982.1, WP_066196805.1, WP_066191360.1, WP_083957252.1, WP_066191357.1, WP_066196201.1, WP_066196206.1, WP_066197000.1, WP_066197002.1, WP_066197997.1, WP_066197994.1, WP_066194847.1, WP_066191884.1, WP_066194851.1, WP_066194850.1, WP_066193332.1, WP_066188895.1, WP_066194890.1, WP_066193172.1, WP_066191914.1, WP_066192357.1, WP_066195679.1, WP_066200875.1, WP_066195374.1, WP_066189077.1, WP_066189483.1, WP_066197586.1, WP_083957125.1, WP_066195629.1

Subsystem: Arginine and proline metabolism